Tetrahydrofolate interconversion in Penicillium rubens Wisconsin 54-1255

Class: One-carbon metabolism. Proteins placed by automatic annotation (unreviewed entries).

Member: glycine hydroxymethyltransferase (EC 2.1.2.1). Genes: Pc12g16020 (B6GYF5), Pc13g05010 (B6H2E1)
  (6R)-5,10-methylene-5,6,7,8-tetrahydrofolate + glycine + H2O = (6S)-5,6,7,8-tetrahydrofolate + L-serine [RHEA:15481]
Other members. Genes: Pc15g00480 (B6H6J4), Pc20g03600 (B6HGF8), Pc21g15910 (B6HK87)
